A KEGG organism pathway
Organism: Pseudomonas frederiksbergensis (Prokaryotes > Bacteria > other Gammaproteobacteria > Pseudomonas)
Derived from the reference map by orthology, which does not show that the pathway is active here.

## Reactions
2,3-Dihydroxybenzoate => Enterochelin. 6 ATP + 3 2,3-Dihydroxybenzoate + 3 L-Serine <=> Enterochelin + 6 AMP + 6 Diphosphate (R07644, EC 6.3.2.14). Catalysed by enterobactin synthetase component D / holo-[acyl-carrier protein] synthase: PFAS1_04100.
Isochorismate => Salicylate. Isochorismate <=> Salicylate + Pyruvate (R06602, EC 4.2.99.21). Catalysed by isochorismate pyruvate lyase: PFAS1_15385.

This pathway is Biosynthesis of siderophore group nonribosomal peptides - Pseudomonas frederiksbergensis.
KEGG pathway pfk01053
Class: Metabolism > Metabolism of terpenoids and polyketides
